L-lysine biosynthesis via DAP pathway in Pedobacter suwonensis

Class: Amino-acid biosynthesis. Proteins placed by automatic annotation (unreviewed entries).

Sub-pathway: (S)-tetrahydrodipicolinate from L-aspartate
Step 1 of 4: aspartate kinase (EC 2.7.2.4). Genes: SAMN04488511_10155 (A0A1I0SEM8), SAMN04488511_1198 (A0A1I0U2P1)
  L-aspartate + ATP = 4-phospho-L-aspartate + ADP [RHEA:23776]
Step 1 of 4: aspartate kinase (EC 2.7.2.4); homoserine dehydrogenase (EC 1.1.1.3). Genes: SAMN04488511_11098 (A0A1I0TIN2)
  L-aspartate + ATP = 4-phospho-L-aspartate + ADP [RHEA:23776]
  L-homoserine + NADP(+) = L-aspartate 4-semialdehyde + NADPH + H(+) [RHEA:15761]
  L-homoserine + NAD(+) = L-aspartate 4-semialdehyde + NADH + H(+) [RHEA:15757]
Step 2 of 4: aspartate-semialdehyde dehydrogenase (EC 1.2.1.11). Genes: asd (SAMN04488511_115142, A0A1I0TWP8)
  L-aspartate 4-semialdehyde + phosphate + NADP(+) = 4-phospho-L-aspartate + NADPH + H(+) [RHEA:24284]
Step 3 of 4: 4-hydroxy-tetrahydrodipicolinate synthase (EC 4.3.3.7). Genes: dapA (SAMN04488511_10671, A0A1I0T4W5)
  L-aspartate 4-semialdehyde + pyruvate = (2S,4S)-4-hydroxy-2,3,4,5-tetrahydrodipicolinate + H2O + H(+) [RHEA:34171]
Step 4 of 4: 4-hydroxy-tetrahydrodipicolinate reductase (EC 1.17.1.8). Genes: dapB (SAMN04488511_11144, A0A1I0TL23)
  (S)-2,3,4,5-tetrahydrodipicolinate + NADP(+) + H2O = (2S,4S)-4-hydroxy-2,3,4,5-tetrahydrodipicolinate + NADPH + H(+) [RHEA:35331]
  (S)-2,3,4,5-tetrahydrodipicolinate + NAD(+) + H2O = (2S,4S)-4-hydroxy-2,3,4,5-tetrahydrodipicolinate + NADH + H(+) [RHEA:35323]

Sub-pathway: DL-2,6-diaminopimelate from LL-2,6-diaminopimelate
Step 1 of 1: diaminopimelate epimerase (EC 5.1.1.7). Genes: dapF (SAMN04488511_110197, A0A1I0TJJ7)
  (2S,6S)-2,6-diaminopimelate = meso-2,6-diaminopimelate [RHEA:15393]

Sub-pathway: L-lysine from DL-2,6-diaminopimelate
Step 1 of 1: diaminopimelate decarboxylase (EC 4.1.1.20). Genes: lysA (SAMN04488511_10153, A0A1I0SER4)
  meso-2,6-diaminopimelate + H(+) = L-lysine + CO2 [RHEA:15101]
